Organism: Geobacter argillaceus. Proteins placed by automatic annotation (unreviewed entries).

Other members. Genes: JN12_01605 (A0A562VNM6)

Pathway: phosphatidylglycerol biosynthesis (phospholipid metabolism) in Geobacter argillaceus.
